# Penicillin and cephalosporin biosynthesis - Chenggangzhangella methanolivorans
KEGG pathway cmet00311
Organism: Chenggangzhangella methanolivorans (Prokaryotes > Bacteria > Alphaproteobacteria > Chenggangzhangella)
Derived from the reference map by orthology, which does not show that the pathway is active here.
Only part of this genome's gene assignments is listed here.
Class: Metabolism > Biosynthesis of other secondary metabolites

Penicillins (Penams) and cephalosporins (cephems) are beta-lactam antibiotics containing 6-aminopenicillanate (6-APA) and 7-aminocephalosporanate (7-ACA) nuclei, respectively. 6-APA and 7-ACA are key intermediates for a variety of semisynthetic penicillin and cephalosporin derivatives. Penicillins are produced only by fungi, while cephalosporins (including cephamycins) are produced by fungi and bacteria. Both antibiotics are synthesized from L-2-aminoadipate, L-cysteine and L-valine through a common pathway. It starts with the condensation of these three amino acids by the non-ribosomal peptide synthetase to form the tripeptide delta-(L-2-aminoadipyl)-L-cysteinyl-D-valine (ACV). The linear ACV tripeptide is then converted to bicyclic isopenicillin N by isopenicillin N synthase, in which the beta-lactam ring is formed. Isopenicillin N is the branch point of penicillin and cephalosporin pathways.

Reactions:
* Penicillin => Penicilloic acid. Penicillin + H2O <=> Penicilloic acid (R06363, EC 3.5.2.6). Catalysed by beta-lactamase class A: bla (K6K41_16330).
